Carbohydrate-active enzymes of one genome, by CAZy family (locus or protein name [GenBank protein]).
Glycoside Hydrolases (GH) in 49 proteins; GlycosylTransferases (GT) in 76 proteins; Carbohydrate Esterases (CE) in 1 proteins; Auxiliary Activitys (AA) in 4 proteins; Carbohydrate-Binding Modules (CBM) in 14 proteins

GH5
  NDAI_0A07390 (Ndai0a07390) [CCD22893.1]
  NDAI_0D00730 (Ndai0d00730) [CCD24387.1]
  NDAI_0H00880 (Ndai0h00880) [CCD26262.1]
  NDAI_0H01560 (Ndai0h01560) [CCD26330.1]
  NDAI_0I01790 (Ndai0i01790) [CCD26748.1]
GH13+GH133
  NDAI_0J00180 (Ndai0j00180) [CCD26910.1]
GH15
  NDAI_0L00570 [CCD27542.1]
GH16
  NDAI_0B05950 (Ndai0b05950) [CCD23627.1]
  NDAI_0C03030 (Ndai0c03030) [CCD23963.1]
  NDAI_0I02790 (Ndai0i02790) [CCD26847.1]
  NDAI_0D02150 [CCD24529.1]
GH17
  NDAI_0B00650 (Ndai0b00650) [CCD23099.1]
  NDAI_0B00620 (Ndai0b00620) [CCD23096.1]
  NDAI_0D03700 (Ndai0d03700) [CCD24684.1]
  NDAI_0I02540 (Ndai0i02540) [CCD26822.1]
GH18
  NDAI_0B05710 (Ndai0b05710) [CCD23604.1]
GH18+CBM19
  NDAI_0I01890 (Ndai0i01890) [CCD26758.1]
GH31
  NDAI_0F01900 (Ndai0f01900) [CCD25508.1]
GH37
  NDAI_0L01670 (Ndai0l01670) [CCD27652.1]
GH38
  NDAI_0H03450 (Ndai0h03450) [CCD26518.1]
GH47
  NDAI_0C06450 (Ndai0c06450) [CCD24304.1]
  NDAI_0D03410 (Ndai0d03410) [CCD24655.1]
  NDAI_0J02870 (Ndai0j02870) [CCD27179.1]
GH63
  NDAI_0D03690 (Ndai0d03690) [CCD24683.1]
GH65
  NDAI_0A01370 (Ndai0a01370) [CCD22295.1]
GH72
  NDAI_0A08410 (Ndai0a08410) [CCD22994.1]
  NDAI_0G01650 [CCD25941.1]
  NDAI_0K01040 (Ndai0k01040) [CCD27295.1]
GH72+CBM43
  NDAI_0I02560 (Ndai0i02560) [CCD26824.1]
  NDAI_0J01570 (Ndai0j01570) [CCD27049.1]
GH76
  NDAI_0B01510 (Ndai0b01510) [CCD23185.1]
  NDAI_0C00680 (Ndai0c00680) [CCD23729.1]
  NDAI_0K00840 (Ndai0k00840) [CCD27275.1]
GH81
  NDAI_0G00200 (Ndai0g00200) [CCD25796.1]
GH132
  NDAI_0A06830 (Ndai0a06830) [CCD22837.1]
  NDAI_0B03790 (Ndai0b03790) [CCD23413.1]
  NDAI_0B05240 (Ndai0b05240) [CCD23557.1]
  NDAI_0D01000 (Ndai0d01000) [CCD24413.1]
  NDAI_0G03810 (Ndai0g03810) [CCD26158.1]
  NDAI_0K00770 (Ndai0k00770) [CCD27268.1]
GHnc
  NDAI_0A00270 (Ndai0a00270) [CCD22187.1]
  NDAI_0A05520 (Ndai0a05520) [CCD22707.1]
  NDAI_0A07580 (Ndai0a07580) [CCD22912.1]
  NDAI_0F04510 [CCD25769.1]
  NDAI_0I00670 (Ndai0i00670) [CCD26636.1]
GT1
  NDAI_0A00550 (Ndai0a00550) [CCD22213.1]
  NDAI_0A05570 (fragment) [CCD22712.1]
  NDAI_0H00440 (fragment) [CCD26218.1]
GT2
  NDAI_0J00200 [CCD26912.1]
  NDAI_0A07230 (Ndai0a07230) [CCD22877.1]
  NDAI_0A07240 (Ndai0a07240) [CCD22878.1]
  NDAI_0F01420 (Ndai0f01420) [CCD25461.1]
  NDAI_0F03480 (Ndai0f03480) [CCD25666.1]
GT3
  NDAI_0G03040 (Ndai0g03040) [CCD26081.1]
  NDAI_0H03510 (Ndai0h03510) [CCD26524.1]
GT4
  NDAI_0D01260 (Ndai0d01260) [CCD24440.1]
  NDAI_0I00780 (Ndai0i00780) [CCD26647.1]
  NDAI_0K01180 (Ndai0k01180) [CCD27309.1]
  NDAI_0K01440 (Ndai0k01440) [CCD27335.1]
GT8
  NDAI_0K00720 (Ndai0k00720) [CCD27263.1]
  NDAI_0B05430 [CCD23576.1]
GT15
  NDAI_0A01090 (Ndai0a01090) (fragment) [CCD22267.1]
  NDAI_0A08900 (Ndai0a08900) [CCD23042.1]
  NDAI_0B03470 (Ndai0b03470) [CCD23381.1]
  NDAI_0B04160 (Ndai0b04160) [CCD23450.1]
  NDAI_0C05280 (Ndai0c05280) [CCD24187.1]
  NDAI_0C05420 (Ndai0c05420) [CCD24201.1]
  NDAI_0C05480 (Ndai0c05480) [CCD24207.1]
  NDAI_0E02990 (Ndai0e02990) [CCD25116.1]
  NDAI_0L00730 (Ndai0l00730) [CCD27558.1]
GT20
  NDAI_0A05010 (Ndai0a05010) [CCD22656.1]
  NDAI_0A08090 (Ndai0a08090) [CCD22963.1]
  NDAI_0E00430 (Ndai0e00430) [CCD24859.1]
  NDAI_0A03630 [CCD22520.1]
GT22
  NDAI_0C01290 (Ndai0c01290) [CCD23790.1]
  NDAI_0F03720 [CCD25690.1]
  NDAI_0H03290 (Ndai0h03290) [CCD26502.1]
  NDAI_0K02210 (Ndai0k02210) [CCD27412.1]
GT24
  NDAI_0E03840 [CCD25201.1]
GT32
  NDAI_0A03800 [CCD22537.1]
  NDAI_0D03810 [CCD24695.1]
  NDAI_0E02960 (Ndai0e02960) [CCD25113.1]
  NDAI_0C02540 [CCD23914.1]
  NDAI_0C05350 [CCD24194.1]
GT33
  NDAI_0A07910 (Ndai0a07910) [CCD22945.1]
GT34
  NDAI_0B00360 (Ndai0b00360) [CCD23070.1]
  NDAI_0C05140 [CCD24173.1]
GT35
  NDAI_0B05960 (Ndai0b05960) [CCD23628.1]
GT39
  NDAI_0A08600 (Ndai0a08600) [CCD23013.1]
  NDAI_0B03160 (Ndai0b03160) [CCD23351.1]
  NDAI_0B03170 (Ndai0b03170) [CCD23352.1]
  NDAI_0C04210 (Ndai0c04210) [CCD24081.1]
  NDAI_0D02240 (Ndai0d02240) [CCD24538.1]
  NDAI_0H02540 (Ndai0h02540) [CCD26428.1]
  NDAI_0J02980 (Ndai0j02980) [CCD27190.1]
GT48
  NDAI_0D03980 (Ndai0d03980) [CCD24712.1]
  NDAI_0I02550 (Ndai0i02550) [CCD26823.1]
  NDAI_0J01580 (Ndai0j01580) [CCD27050.1]
GT50
  NDAI_0C02980 (fragment) [CCD23958.1]
GT57
  NDAI_0C02630 (Ndai0c02630) [CCD23923.1]
  NDAI_0F00510 (Ndai0f00510) [CCD25370.1]
GT58
  NDAI_0E04080 [CCD25225.1]
GT59
  NDAI_0D02500 [CCD24564.1]
GT62
  NDAI_0B01250 (Ndai0b01250) [CCD23159.1]
  NDAI_0E00290 (Ndai0e00290) [CCD24845.1]
  NDAI_0E03020 (Ndai0e03020) [CCD25119.1]
  NDAI_0L00330 (Ndai0l00330) [CCD27518.1]
  NDAI_0C05250 [CCD24184.1]
GT66
  NDAI_0D03640 (fragment) [CCD24678.1]
GT71
  NDAI_0A00780 (Ndai0a00780) [CCD22236.1]
  NDAI_0A06500 (Ndai0a06500) [CCD22804.1]
  NDAI_0A08550 (Ndai0a08550) [CCD23008.1]
  NDAI_0L01780 (Ndai0l01780) [CCD27663.1]
  NDAI_0H01270 [CCD26301.1]
GT76
  NDAI_0L01650 (Ndai0l01650) [CCD27650.1]
GT91
  NDAI_0B04300 (Ndai0b04300) [CCD23464.1]
  NDAI_0E02100 (Ndai0e02100) [CCD25026.1]
  NDAI_0H01220 (Ndai0h01220) [CCD26296.1]
  NDAI_0L00350 (Ndai0l00350) [CCD27520.1]
  NDAI_0I02510 [CCD26819.1]
  NDAI_0J00920 [CCD26984.1]
CE4
  NDAI_0D02920 (Ndai0d02920) [CCD24606.1]
AA1
  NDAI_0G01730 [CCD25949.2]
  NDAI_0G04650 [CCK73450.1]
AA6
  NDAI_0A05780 (Ndai0a05780) [CCD22733.1]
  Ndai0g04400 [CCK73425.1]
CBM18+GH16
  NDAI_0D00720 (Ndai0d00720) [CCD24386.1]
  NDAI_0L00290 [CCD27514.1]
CBM21
  NDAI_0A02620 [CCD22420.1]
  NDAI_0D02740 (Ndai0d02740) [CCD24588.1]
  NDAI_0E04350 (Ndai0e04350) [CCD25252.1]
  NDAI_0I02460 (Ndai0i02460) [CCD26814.1]
CBM48
  NDAI_0B06010 (Ndai0b06010) [CCD23633.1]
  NDAI_0F03310 (Ndai0f03310) [CCD25649.1]
  NDAI_0H03690 (Ndai0h03690) [CCD26542.1]
  NDAI_0I02890 (Ndai0i02890) [CCD26857.1]
CBM48+GH13
  NDAI_0D01150 (Ndai0d01150) [CCD24428.1]

Name of this entry: Naumovozyma dairenensis CBS 421 type strain:CBS 421.